DNA replication - Lactococcus taiwanensis
KEGG pathway lti03030
Organism: Lactococcus taiwanensis (Prokaryotes > Bacteria > Bacilli > Lactococcus)
Genes are placed on KEGG's reference pathway by orthology. The organism may not use every step.
Class: Genetic Information Processing > Replication and repair

Genes
- JW886_05175: 3'-5' exonuclease [K02342; EC 2.7.7.7]
- JW886_03135: DNA polymerase III subunit alpha [K02337; EC 2.7.7.7]
- JW886_00370: PolC-type DNA polymerase III [K03763; EC 2.7.7.7]
- dnaX (JW886_00665): DNA polymerase III subunit gamma/tau [K02343; EC 2.7.7.7]
- JW886_02900: DNA polymerase III subunit delta' [K02341; EC 2.7.7.7]
- JW886_07815: DNA polymerase III subunit delta [K02340; EC 2.7.7.7]
- dnaN (JW886_01070): DNA polymerase III subunit beta [K02338; EC 2.7.7.7]
- dnaB (JW886_04165): replicative DNA helicase [K02314; EC 5.6.2.3]
- dnaG (JW886_03330): DNA primase [K02316; EC 2.7.7.101]
- JW886_00640: single-stranded DNA-binding protein [K03111]
- JW886_02865: single-stranded DNA-binding protein [K03111]
- JW886_06180: ribonuclease HII [K03470; EC 3.1.26.4]
- JW886_00985: ribonuclease HIII [K03471; EC 3.1.26.4]
- polA (JW886_00440): DNA polymerase I [K02335; EC 2.7.7.7]
- ligA (JW886_03000): NAD-dependent DNA ligase LigA [K01972; EC 6.5.1.2]
